Protoporphyrin-IX biosynthesis in Micromonospora eburnea

Class: Porphyrin-containing compound metabolism. Proteins placed by automatic annotation (unreviewed entries).

Sub-pathway: 5-aminolevulinate from L-glutamyl-tRNA(Glu)
Step 1 of 2: glutamyl-tRNA reductase (EC 1.2.1.70). Genes: hemA (GA0070604_5777, A0A1C6VK81)
  (S)-4-amino-5-oxopentanoate + tRNA(Glu) + NADP(+) = L-glutamyl-tRNA(Glu) + NADPH + H(+) [RHEA:12344]
Step 2 of 2: glutamate-1-semialdehyde 2,1-aminomutase (EC 5.4.3.8). Genes: hemL (GA0070604_0259, A0A1C6TQW8)
  (S)-4-amino-5-oxopentanoate = 5-aminolevulinate [RHEA:14265]

Sub-pathway: coproporphyrinogen-III from 5-aminolevulinate
Step 1 of 4: porphobilinogen synthase (EC 4.2.1.24). Genes: GA0070604_5774 (A0A1C6VK72)
  2 5-aminolevulinate = porphobilinogen + 2 H2O + H(+) [RHEA:24064]
Step 4 of 4: uroporphyrinogen decarboxylase (EC 4.1.1.37). Genes: hemE (GA0070604_1554, A0A1C6U1J9)
  uroporphyrinogen III + 4 H(+) = coproporphyrinogen III + 4 CO2 [RHEA:19865]
